Pathway: Glycine, serine and threonine metabolism - Empedobacter stercoris
KEGG pathway este00260
Organism: Empedobacter stercoris (Prokaryotes > Bacteria > Bacteroidota > Empedobacter)
The steps and any description are KEGG's general ones. This genome's genes are matched to them by orthology.
Class: Metabolism > Amino acid metabolism

Serine is derived from 3-phospho-D-glycerate, an intermediate of glycolysis, and glycine is derived from serine. Threonine is an essential amino acid, which animals cannot synthesize. In bacteria and plants, threonine is derived from aspartate.

Glycine cleavage system (module M00621, complete in this genome):
1) Glycine + Lipoylprotein <=> [Protein]-S8-aminomethyldihydrolipoyllysine + CO2 (R03425, EC 1.4.4.2). Catalysed by glycine cleavage system P protein (glycine dehydrogenase): gcvP (HNV03_01365).
2) [Protein]-S8-aminomethyldihydrolipoyllysine + Tetrahydrofolate <=> Dihydrolipoylprotein + 5,10-Methylenetetrahydrofolate + Ammonia (R04125, EC 2.1.2.10). Catalysed by glycine cleavage system T protein (aminomethyltransferase): gcvT (HNV03_08565).
3) Dihydrolipoylprotein => Lipoylprotein. Dihydrolipoylprotein + NAD+ <=> Lipoylprotein + NADH + H+ (R03815, EC 1.8.1.4). Catalysed by dihydrolipoyl dehydrogenase: lpdA (HNV03_03860), lpdA (HNV03_04460).
4) From the substrate of step 2: Glycine + Tetrahydrofolate => Ammonia + 5,10-Methylenetetrahydrofolate. Glycine + Tetrahydrofolate + NAD+ <=> 5,10-Methylenetetrahydrofolate + Ammonia + CO2 + NADH + H+ (R01221, EC 1.4.1.27). Catalysed by glycine cleavage system P protein (glycine dehydrogenase): gcvP; dihydrolipoyl dehydrogenase: lpdA; glycine cleavage system T protein (aminomethyltransferase): gcvT; glycine cleavage system H protein: gcvH (HNV03_10210).

Threonine biosynthesis, aspartate => homoserine => threonine (module M00018, partly present):
1) L-Aspartate => 4-Phospho-L-aspartate. ATP + L-Aspartate <=> ADP + 4-Phospho-L-aspartate (R00480, EC 2.7.2.4). Catalysed by aspartate kinase: HNV03_11395.
2) 4-Phospho-L-aspartate => L-Aspartate 4-semialdehyde. L-Aspartate 4-semialdehyde + Orthophosphate + NADP+ <=> 4-Phospho-L-aspartate + NADPH + H+ (R02291, EC 1.2.1.11). Catalysed by aspartate-semialdehyde dehydrogenase: HNV03_11765.
3) L-Aspartate 4-semialdehyde <=> L-Homoserine. L-Homoserine + NAD+ <=> L-Aspartate 4-semialdehyde + NADH + H+ (R01773, EC 1.1.1.3). Catalysed by homoserine dehydrogenase: HNV03_05900. Alternatively: L-Homoserine + NADP+ <=> L-Aspartate 4-semialdehyde + NADPH + H+ (R01775, EC 1.1.1.3). Catalysed by homoserine dehydrogenase: HNV03_05900.
4) L-Homoserine => O-Phospho-L-homoserine. Reaction R01771. No gene is listed for this step.
5) O-Phospho-L-homoserine => L-Threonine. Reaction R01466. No gene is listed for this step.

Serine biosynthesis, glycerate-3P => serine (module M00020, partly present):
1) 3-Phospho-D-glycerate <=> 3-Phosphonooxypyruvate. 3-Phospho-D-glycerate + NAD+ <=> 3-Phosphonooxypyruvate + NADH + H+ (R01513, EC 1.1.1.95). Catalysed by D-3-phosphoglycerate dehydrogenase / 2-oxoglutarate reductase: HNV03_01725, HNV03_11935.
2) 3-Phosphonooxypyruvate <=> O-Phospho-L-serine. O-Phospho-L-serine + 2-Oxoglutarate <=> 3-Phosphonooxypyruvate + L-Glutamate (R04173, EC 2.6.1.52). Catalysed by phosphoserine aminotransferase: serC (HNV03_01720).
3) O-Phospho-L-serine => L-Serine. Reaction R00582. No gene is listed for this step.

Further reactions:
* Glycine <=> L-Serine. 5,10-Methylenetetrahydrofolate + Glycine + H2O <=> Tetrahydrofolate + L-Serine (R00945, EC 2.1.2.1). Catalysed by glycine hydroxymethyltransferase: HNV03_09955.
* L-Serine => Pyruvate. L-Serine <=> Pyruvate + Ammonia (R00220, EC 4.3.1.17). Catalysed by L-serine dehydratase: HNV03_03560.
* L-Serine + L-Homocysteine => L-Cystathionine. L-Serine + L-Homocysteine <=> L-Cystathionine + H2O (R01290, EC 4.2.1.22). Catalysed by cystathionine beta-synthase: HNV03_01710, HNV03_07745.
* L-Threonine <=> Glycine. L-Threonine <=> Glycine + Acetaldehyde (R00751, EC 4.1.2.48). Catalysed by threonine aldolase: HNV03_09810.
* Glycine <=> L-2-Amino-3-oxobutanoic acid. Acetyl-CoA + Glycine <=> CoA + L-2-Amino-3-oxobutanoic acid (R00371, EC 2.3.1.29). Catalysed by glycine C-acetyltransferase: HNV03_01715, kbl (HNV03_03265).
* Glycine <=> L-Allothreonine. L-Allothreonine <=> Glycine + Acetaldehyde (R06171, EC 4.1.2.48). Catalysed by threonine aldolase: HNV03_09810.
* L-Allothreonine => L-2-Amino-3-oxobutanoic acid. L-Allothreonine + NADP+ <=> L-2-Amino-3-oxobutanoic acid + NADPH + H+ (R10851, EC 1.1.1.381). Catalysed by 3-hydroxy acid dehydrogenase / malonic semialdehyde reductase: HNV03_09025.
* L-Serine => L-Cysteine. L-Serine + Hydrogen sulfide <=> L-Cysteine + H2O (R00891, EC 4.2.1.22). Catalysed by cystathionine beta-synthase: HNV03_01710, HNV03_07745.
* L-Serine => Phosphatidylserine. CDP-diacylglycerol + L-Serine <=> CMP + Phosphatidylserine (R01800, EC 2.7.8.8). Catalysed by CDP-diacylglycerol---serine O-phosphatidyltransferase: HNV03_05365.
* L-Serine => L-Tryptophan. L-Serine + Indoleglycerol phosphate <=> L-Tryptophan + D-Glyceraldehyde 3-phosphate + H2O (R02722, EC 4.2.1.20). Catalysed by tryptophan synthase alpha chain: HNV03_10485; tryptophan synthase beta chain: trpB (HNV03_10655).
* D-Glycerate <=> Hydroxypyruvate. D-Glycerate + NAD+ <=> Hydroxypyruvate + NADH + H+ (R01388, EC 1.1.1.81). Catalysed by glyoxylate/hydroxypyruvate reductase: HNV03_03745.
* D-Glycerate <=> Hydroxypyruvate. D-Glycerate + NADP+ <=> Hydroxypyruvate + NADPH + H+ (R01392, EC 1.1.1.79, 1.1.1.81). Catalysed by glyoxylate/hydroxypyruvate reductase: HNV03_03745.
* 2-Phospho-D-glycerate <=> 3-Phospho-D-glycerate (R01518, EC 5.4.2.12). Catalysed by 2,3-bisphosphoglycerate-independent phosphoglycerate mutase: HNV03_09690.

Modules complete in this genome:
* Glycine cleavage system (M00621)
